5-phospho-alpha-D-ribose 1-diphosphate biosynthesis in Balaenoptera musculus

Class: Metabolic intermediate biosynthesis. Proteins placed by automatic annotation (unreviewed entries).

Sub-pathway: 5-phospho-alpha-D-ribose 1-diphosphate from D-ribose 5-phosphate (route I)
Step 1 of 1: ribose-phosphate diphosphokinase (EC 2.7.6.1). Genes: PRPS2 (A0A8B8WF50)
  D-ribose 5-phosphate + ATP = 5-phospho-alpha-D-ribose 1-diphosphate + AMP + H(+) [RHEA:15609]

Not placed at a step:
Other members. Genes: PRPS1 (A0A8B8WJ61)
